Organism: Mus musculus (translated from human by orthology)

Regulation collected from pathway and interaction resources:
Foxp3 (Forkhead box protein P3) regulates transcription of [this gene product] [HTRIdb; PMID 20554955]
Binding partners, no direction known: Bub3 [HINT, IntAct, Lit-BM-17; PMID 33961781, 21988832, 22365833, 26186194, 26438829, 26472760, 26496610]; Wbp4 [DOMINO, SPIKE; PMID 16055720]

Target: Znf207
Identifier: Q9JMD0
Protein name: BUB3-interacting and GLEBS motif-containing protein ZNF207